Malaria - Chionomys nivalis (European snow vole)
KEGG pathway cnl05144
Organism: Chionomys nivalis (European snow vole) (Eukaryotes > Animals > Mammals > Rodents)
The steps and any description are KEGG's general ones. This genome's genes are matched to them by orthology.
Only part of this genome's gene assignments is listed here.
Class: Human Diseases > Infectious disease: parasitic

Plasmodium protozoa are parasites that account for malaria infection. Sporozoite forms of the parasite are injected by mosquito bites under the skin and are carried to the liver where they develop into the merozoite form. Sporozoite invasion of hepatocytes is mediated by parasite surface protein like CSP. Subsequent infection into red blood cells (RBCs) by merozoites causes malaria disease via aberrant cytokine production and sequestration of parasite-infected red blood cells (pRBCs) to host endothelium. Microvasculature sequestration in the brain brings about cerebral malaria that can results in death or persisting neurological impairment. PfEMP1 has been suggested as the key adhesive molecule of pRBCs.

[Interactions and regulation (reference wiring, genes placed by orthology)]
130872467 [TLR9] activates Myd88.
Tlr2 activates Myd88.
Hgf activates Met.

[Genes]
Tnf (130862300): tumor necrosis factor superfamily, member 2 [K03156]
Il1b (130881861): interleukin 1 beta [K04519]
Lrp1 (130866395): low-density lipoprotein receptor-related protein 1 (alpha-2-macroglobulin receptor) [K04550]
Myd88 (130872931): myeloid differentiation primary response protein MyD88 [K04729]
Met (130873377): proto-oncogene tyrosine-protein kinase Met [K05099; EC 2.7.10.1]
Il6 (130887863): interleukin 6 [K05405]
Il12a (130866018): interleukin 12A [K05406]
Il10 (130875108): interleukin 10 [K05443]
Hgf (130866901): hepatocyte growth factor [K05460]
130872819: interleukin 18 [K05482]
Itgal (130879350): integrin alpha L [K05718]
Sdc1 (130876925): syndecan 1 [K06257]
Cd36 (130867030): CD36 antigen [K06259]
Itgb2 (130862370): integrin beta 2 [K06464]
Sele (130875167): selectin, endothelial cell [K06494]
Cd81 (130879427): CD81 antigen [K06508]
Gypc (130886768): glycophorin C [K06576]
Tlr2 (130865924): toll-like receptor 2 [K10159]
130872467: toll-like receptor 9 [K10161]
Tgfb1 (130870486): transforming growth factor beta-1 [K13375]
Tgfb2 (130874758): transforming growth factor beta-2 [K13376]
Tgfb3 (130882534): transforming growth factor beta-3 [K13377]
Thbs1 (130881341): thrombospondin 1 [K16857]
